A KEGG organism pathway
Organism: Paracoccus contaminans (Prokaryotes > Bacteria > Alphaproteobacteria > Paracoccus)
The steps and any description are KEGG's general ones. This genome's genes are matched to them by orthology.

[Genes]
- B0A89_00685: single-stranded-DNA-specific exonuclease RecJ [K07462; EC 3.1.-.-]
- B0A89_08740: DNA replication/repair protein RecF [K03629]
- B0A89_08750: DNA repair protein RecO [K03584]
- B0A89_11265: recombination protein RecR [K06187]
- B0A89_09460: recombinase RecA [K03553]
- B0A89_09880: DNA polymerase I [K02335; EC 2.7.7.7]
- B0A89_03685: Holliday junction branch migration protein RuvA [K03550]
- B0A89_03680: Holliday junction branch migration DNA helicase RuvB [K03551; EC 5.6.2.4]
- B0A89_03690: crossover junction endodeoxyribonuclease RuvC [K01159; EC 3.1.21.10]
- B0A89_01650: ATP-dependent DNA helicase RecG [K03655; EC 5.6.2.4]
- B0A89_12705: recombinase RecD [K03581; EC 3.1.11.5]
- B0A89_07105: DNA polymerase III subunit alpha [K02337; EC 2.7.7.7]
- B0A89_08735: DNA polymerase III subunit beta [K02338; EC 2.7.7.7]
- B0A89_11275: DNA polymerase III subunit gamma/tau [K02343; EC 2.7.7.7]
- B0A89_05830: DNA polymerase III subunit delta [K02340; EC 2.7.7.7]
- B0A89_00410: DNA polymerase III subunit delta' [K02341; EC 2.7.7.7]
- B0A89_05760: DNA polymerase III subunit epsilon [K02342; EC 2.7.7.7]
- B0A89_01990: DNA polymerase III subunit chi [K02339; EC 2.7.7.7]
- B0A89_07785: primosomal protein N' [K04066; EC 5.6.2.4]

This pathway is Homologous recombination - Paracoccus contaminans.
KEGG pathway pcon03440
Class: Genetic Information Processing > Replication and repair
